EMBL GEMs Clostridium acidisoli DSM 12555: Valine, leucine, and isoleucine metabolism
Organism: Clostridium acidisoli DSM 12555
16 reactions and 14 genes.
The model file names no subsystems; reactions are grouped by the subsystem or pathway that their identifiers have in BiGG, VMH, KEGG or MetaCyc, so a group may be only a fragment of its pathway.

reaction | equation | compartment | EC | gene rule | PMID
ACLS: Acetolactate synthase | H+ + 2 Pyruvate → (S)-2-Acetolactate + CO2 | cytosol | 2.2.1.6 | WP_084113852.1 or (WP_084116340.1 and WP_084116341.1) | -
KARA1: Ketol-acid reductoisomerase (2,3-dihydroxy-3-methylbutanoate) | (R)-2,3-Dihydroxy-3-methylbutanoate + NADP+ ⇌ (S)-2-Acetolactate + H+ + NADPH | cytosol | 1.1.1.86 | WP_084113851.1 | -
DHAD1: Dihydroxy-acid dehydratase (2,3-dihydroxy-3-methylbutanoate) | (R)-2,3-Dihydroxy-3-methylbutanoate → 3-Methyl-2-oxobutanoate + H2O | cytosol | 4.2.1.9 | WP_084113847.1 or WP_084117084.1 | -
IPPS: 2-isopropylmalate synthase | 3-Methyl-2-oxobutanoate + Acetyl-CoA + H2O → 3-Carboxy-3-hydroxy-4-methylpentanoate + CoA + H+ | cytosol | 2.3.3.13 | WP_084113850.1 or WP_084115698.1 | -
IPPMIb: 2-isopropylmalate hydratase | 2-Isopropylmaleate + H2O ⇌ 3-Carboxy-3-hydroxy-4-methylpentanoate | cytosol | 4.2.1.33 | WP_084113849.1 and WP_084114418.1 | -
VALTA: Valine transaminase | 2-Oxoglutarate + L-Valine ⇌ 3-Methyl-2-oxobutanoate + L-Glutamate | cytosol | 2.6.1.6 | WP_084113667.1 or WP_084116583.1 | -
ILETA: Isoleucine transaminase | 2-Oxoglutarate + L-Isoleucine ⇌ (S)-3-Methyl-2-oxopentanoate + L-Glutamate | cytosol | 2.6.1.42 | WP_084113667.1 or WP_084116583.1 | -
LEUTA: Leucine transaminase | 2-Oxoglutarate + L-Leucine ⇌ 4-Methyl-2-oxopentanoate + L-Glutamate | cytosol | 2.6.1.67 | WP_084113667.1 or WP_084116583.1 | -
LEUTAi: Leucine transaminase (irreversible) | 4-Methyl-2-oxopentanoate + L-Glutamate → 2-Oxoglutarate + L-Leucine | cytosol | 2.6.1.67 | WP_084116583.1 | -
IPMD: 3-isopropylmalate dehydrogenase | 3-Carboxy-2-hydroxy-4-methylpentanoate + NAD+ → 3-Carboxy-4-methyl-2-oxopentanoate + H+ + NADH | cytosol | 1.1.1.85 | WP_084113848.1 | -
OMCDC: 2-Oxo-4-methyl-3-carboxypentanoate decarboxylation | 3-Carboxy-4-methyl-2-oxopentanoate + H+ → 4-Methyl-2-oxopentanoate + CO2 | cytosol | 1.1.1.85 | WP_084113848.1 (can also be spontaneous) | -
IPPMIa: 3-isopropylmalate dehydratase | 3-Carboxy-2-hydroxy-4-methylpentanoate ⇌ 2-Isopropylmaleate + H2O | cytosol | 4.2.1.33 | WP_084113849.1 and WP_084114418.1 | -
THRD_L: L-threonine deaminase | L-Threonine → 2-Oxobutanoate + Ammonium | cytosol | 4.3.1.19 | WP_084117801.1 | -
ACHBS: 2-aceto-2-hydroxybutanoate synthase | 2-Oxobutanoate + H+ + Pyruvate → (S)-2-Aceto-2-hydroxybutanoate + CO2 | cytosol | 2.2.1.6 | WP_084116340.1 and WP_084116341.1 | -
KARA2: Ketol-acid reductoisomerase (2-Acetolactate) | (S)-2-Aceto-2-hydroxybutanoate + H+ + NADPH ⇌ (R)-2,3-Dihydroxy-3-methylpentanoate + NADP+ | cytosol | 1.1.1.86 | WP_084113851.1 | -
DHAD2: Dihydroxy-acid dehydratase (2,3-dihydroxy-3-methylpentanoate) | (R)-2,3-Dihydroxy-3-methylpentanoate → (S)-3-Methyl-2-oxopentanoate + H2O | cytosol | 4.2.1.9 | WP_084113847.1 or WP_084117084.1 | -

Genes: WP_084116340.1, WP_084116341.1, WP_084113852.1, WP_084113847.1, WP_084117084.1, WP_084113667.1, WP_084116583.1, WP_084113848.1, WP_084113849.1, WP_084114418.1, WP_084113850.1, WP_084115698.1, WP_084113851.1, WP_084117801.1